MapMan bin: Cell wall organisation > hemicellulose > arabinogalactan > biosynthesis > beta-1,6-galactosyltransferase
Species: Daucus carota
Database: MapMan bin assignment (PLAZA 5.0)
Identifier: 21.2.5.1.2
Parent bin: Cell wall organisation > hemicellulose > arabinogalactan > biosynthesis

Genes assigned to this bin (1):
- DCAR_012184
